A KEGG organism pathway
Organism: Dyadobacter sandarakinus (Prokaryotes > Bacteria > Bacteroidota > Dyadobacter)
The steps and any description are KEGG's general ones. This genome's genes are matched to them by orthology.
Only part of this genome's gene assignments is listed here.

## Reaction sequence 1
(1) Chorismate => Anthranilate. Chorismate + Ammonia <=> Anthranilate + Pyruvate + H2O (R00985, EC 4.1.3.27). Catalysed by anthranilate synthase component I: HWI92_19020; anthranilate synthase component II: HWI92_19015. Alternatively: Chorismate + L-Glutamine <=> Anthranilate + Pyruvate + L-Glutamate (R00986, EC 4.1.3.27). Catalysed by anthranilate synthase component I: HWI92_19020; anthranilate synthase component II: HWI92_19015.
(2) Anthranilate <=> N-(5-Phospho-D-ribosyl)anthranilate. N-(5-Phospho-D-ribosyl)anthranilate + Diphosphate <=> Anthranilate + 5-Phospho-alpha-D-ribose 1-diphosphate (R01073, EC 2.4.2.18). Catalysed by anthranilate phosphoribosyltransferase: trpD (HWI92_19010).
(3) N-(5-Phospho-D-ribosyl)anthranilate <=> 1-(2-Carboxyphenylamino)-1-deoxy-D-ribulose 5-phosphate (R03509, EC 5.3.1.24). Catalysed by phosphoribosylanthranilate isomerase: HWI92_19000, HWI92_23515.
(4) 1-(2-Carboxyphenylamino)-1-deoxy-D-ribulose 5-phosphate <=> Indoleglycerol phosphate. 1-(2-Carboxyphenylamino)-1-deoxy-D-ribulose 5-phosphate <=> Indoleglycerol phosphate + CO2 + H2O (R03508, EC 4.1.1.48). Catalysed by indole-3-glycerol phosphate synthase: trpC (HWI92_19005).
(5) Indoleglycerol phosphate <=> L-Tryptophan. L-Serine + Indoleglycerol phosphate <=> L-Tryptophan + D-Glyceraldehyde 3-phosphate + H2O (R02722, EC 4.2.1.20). Catalysed by tryptophan synthase alpha chain: HWI92_18980; tryptophan synthase beta chain: trpB (HWI92_18995).

## Reaction sequence 2 (genes listed for only part of it)
(1) Phosphoenolpyruvate + D-Erythrose 4-phosphate => 2-Dehydro-3-deoxy-D-arabino-heptonate 7-phosphate. Reaction R01826.
(2) 2-Dehydro-3-deoxy-D-arabino-heptonate 7-phosphate => 3-Dehydroquinate. 2-Dehydro-3-deoxy-D-arabino-heptonate 7-phosphate <=> 3-Dehydroquinate + Orthophosphate (R03083, EC 4.2.3.4). Catalysed by 3-dehydroquinate synthase: aroB (HWI92_18660), HWI92_23310.
(3) 3-Dehydroquinate <=> 3-Dehydroshikimate. 3-Dehydroquinate <=> 3-Dehydroshikimate + H2O (R03084, EC 4.2.1.10). Catalysed by 3-dehydroquinate dehydratase II: aroQ (HWI92_23660).
(4) 3-Dehydroshikimate <=> Shikimate. Reaction R02413.
(5) Shikimate => Shikimate 3-phosphate. ATP + Shikimate <=> ADP + Shikimate 3-phosphate (R02412, EC 2.7.1.71). Catalysed by shikimate kinase: HWI92_01115.
(6) Shikimate 3-phosphate <=> 5-O-(1-Carboxyvinyl)-3-phosphoshikimate. Phosphoenolpyruvate + Shikimate 3-phosphate <=> Orthophosphate + 5-O-(1-Carboxyvinyl)-3-phosphoshikimate (R03460, EC 2.5.1.19). Catalysed by 3-phosphoshikimate 1-carboxyvinyltransferase: HWI92_12970.
(7) 5-O-(1-Carboxyvinyl)-3-phosphoshikimate => Chorismate. 5-O-(1-Carboxyvinyl)-3-phosphoshikimate <=> Chorismate + Orthophosphate (R01714, EC 4.2.3.5). Catalysed by chorismate synthase: aroC (HWI92_17595).

## Reaction sequence 3
(1) Chorismate <=> Prephenate (R01715, EC 5.4.99.5). Catalysed by chorismate mutase: HWI92_15805; chorismate mutase / prephenate dehydratase: pheA (HWI92_23825).
(2) Prephenate => Phenylpyruvate. Prephenate <=> Phenylpyruvate + H2O + CO2 (R01373, EC 4.2.1.51). Catalysed by chorismate mutase / prephenate dehydratase: pheA.
(3) Phenylpyruvate <=> L-Phenylalanine. L-Phenylalanine + 2-Oxoglutarate <=> Phenylpyruvate + L-Glutamate (R00694, EC 2.6.1.1, 2.6.1.9). Catalysed by aspartate aminotransferase: HWI92_19440; histidinol-phosphate aminotransferase: HWI92_05135, hisC (HWI92_05335), HWI92_24430.

## Reaction sequence 4
(1) Chorismate <=> Prephenate. Reaction R01715 (HWI92_15805, pheA), as in step 1 of reaction sequence 3.
(2) Prephenate <=> 3-(4-Hydroxyphenyl)pyruvate. Prephenate + NAD+ <=> 3-(4-Hydroxyphenyl)pyruvate + CO2 + NADH + H+ (R01728, EC 1.3.1.12). Catalysed by prephenate dehydrogenase: HWI92_14810.
(3) 3-(4-Hydroxyphenyl)pyruvate <=> L-Tyrosine. L-Tyrosine + 2-Oxoglutarate <=> 3-(4-Hydroxyphenyl)pyruvate + L-Glutamate (R00734, EC 2.6.1.1, 2.6.1.9). Catalysed by aspartate aminotransferase: HWI92_19440; histidinol-phosphate aminotransferase: HWI92_05135, hisC, HWI92_24430.

## Further reactions
  L-Arogenate => L-Phenylalanine. L-Arogenate <=> L-Phenylalanine + H2O + CO2 (R00691, EC 4.2.1.51). Catalysed by chorismate mutase / prephenate dehydratase: pheA.
  Indoleglycerol phosphate <=> Indole. Indoleglycerol phosphate <=> Indole + D-Glyceraldehyde 3-phosphate (R02340, EC 4.2.1.20). Catalysed by tryptophan synthase alpha chain: HWI92_18980; tryptophan synthase beta chain: trpB.
  Indole => L-Tryptophan. L-Serine + Indole <=> L-Tryptophan + H2O (R00674, EC 4.2.1.20). Catalysed by tryptophan synthase alpha chain: HWI92_18980; tryptophan synthase beta chain: trpB.

Name of this pathway: Phenylalanine, tyrosine and tryptophan biosynthesis - Dyadobacter sandarakinus
KEGG pathway dsn00400
Class: Metabolism > Amino acid metabolism

## Modules complete in this genome
  Tryptophan biosynthesis, chorismate => tryptophan (M00023)
